# Protein homeostasis > autophagy > nucleation complexes > complex-II component VPS38/UVRAG

Organism: Phyllostachys edulis
Source: MapMan bin assignment (PLAZA 5.0)

Genes assigned to this bin (4):
- PH02Gene02391
- PH02Gene05579
- PH02Gene23581
- PH02Gene37791

Identifier: 19.3.2.6
Parent bin: Protein homeostasis > autophagy > nucleation complexes
